(S)-allantoin degradation in Dietzia natronolimnaea

Class: Nitrogen metabolism. Proteins placed by automatic annotation (unreviewed entries).

Sub-pathway: (S)-ureidoglycolate from allantoate (aminidohydrolase route)
Step 1 of 1: allantoicase (EC 3.5.3.4). Genes: alc (CEY15_09410, A0A2A2WQ28)
  allantoate + H2O = (S)-ureidoglycolate + urea [RHEA:11016]
